Organism: Mycobacterium lehmannii. Proteins placed by automatic annotation (unreviewed entries).

Member: phosphoenolpyruvate carboxykinase (GTP) (EC 4.1.1.32). Genes: pckG (AU192_00745, A0A100ZZZ2)
  oxaloacetate + GTP = phosphoenolpyruvate + GDP + CO2 [RHEA:10388]
Member: fructose-bisphosphatase (EC 3.1.3.11). Genes: AU192_04740 (A0A101AA78)
  beta-D-fructose 1,6-bisphosphate + H2O = beta-D-fructose 6-phosphate + phosphate [RHEA:11064]
Member: pyruvate, water dikinase (EC 2.7.9.2). Genes: AU192_17220 (A0A117JHS5)
  pyruvate + ATP + H2O = phosphoenolpyruvate + AMP + phosphate + 2 H(+) [RHEA:11364]
Member: glucose-6-phosphate isomerase (EC 5.3.1.9). Genes: pgi (AU192_17495, A0A117JHX2)
  alpha-D-glucose 6-phosphate = beta-D-fructose 6-phosphate [RHEA:11816]
Member: triose-phosphate isomerase (EC 5.3.1.1). Genes: tpiA (AU192_03310, A0A124EPV4)
  D-glyceraldehyde 3-phosphate = dihydroxyacetone phosphate [RHEA:18585]
Member: pyruvate carboxylase (EC 6.4.1.1). Genes: AU192_20450 (A0A117JIR8)
  hydrogencarbonate + pyruvate + ATP = oxaloacetate + ADP + phosphate + H(+) [RHEA:20844]

Pathway: gluconeogenesis (carbohydrate biosynthesis) in Mycobacterium lehmannii.
